One subsystem of Geovibrio_thiophilus_DSM_11263 (FreilichLab/Supplementary_methanogenesis), a genome-scale metabolic model of Geovibrio thiophilus: 8 reactions and 5 genes.
The model file names no subsystems; reactions are grouped by the subsystem or pathway that their identifiers have in BiGG, VMH, KEGG or MetaCyc, so a group may be only a fragment of its pathway.

reaction | equation | compartment | EC | gene rule | PMID
D-erythrose 4-phosphate:NAD+ oxidoreductase | NAD + H2O + D-Erythrose4-phosphate → 2 H+ + 4-Phosphoerythronate + NADH | cytosol_0 | 1.2.1.72 | fig_6666666_908551_peg_548 | -
O-Phospho-4-hydroxy-L-threonine phospho-lyase (adding water) | H2O + 4-(Phosphonooxy)-threonine → H+ + Phosphate + 4-Hydroxy-L-threonine | cytosol_0 | 4.2.3.1 | fig_6666666_908551_peg_2736 | -
Pyridoxal 5 phosphate synthase | D-Ribulose5-phosphate + Glyceraldehyde3-phosphate + L-Glutamine → 2 H+ + Phosphate + 3 H2O + L-Glutamate + Pyridoxal phosphate | cytosol_0 | - | - | -
NAD-dependent threonine 4-phosphate dehydrogenase | NAD + 4-(Phosphonooxy)-threonine ⇌ H+ + 2-Amino-3-oxo-4-phosphonooxybutyrate + NADH | cytosol_0 | 1.1.1.262 | fig_6666666_908551_peg_1881 | -
rxn05116 | H+ + 2-Amino-3-oxo-4-phosphonooxybutyrate → 3-Amino-2-oxopropyl phosphate + CO2 | cytosol_0 | - | fig_6666666_908551_peg_1881 | -
pyridoxine 5'-phosphate synthase | 1-deoxy-D-xylulose5-phosphate + 3-Amino-2-oxopropyl phosphate → 2 H+ + Phosphate + 2 H2O + Pyridoxine phosphate | cytosol_0 | 2.6.99.2 | fig_6666666_908551_peg_1318 | -
Pyridoxine 5-phosphate:oxygen oxidoreductase (deaminating) | O2 + Pyridoxine phosphate → Pyridoxal phosphate + H2O2 | cytosol_0 | 1.4.3.5 | fig_6666666_908551_peg_851 | -
Pyridoxamine-5'-phosphate:oxygen oxidoreductase (deaminating) | O2 + H2O + Pyridoxamine phosphate → NH3 + Pyridoxal phosphate + H2O2 | cytosol_0 | 1.4.3.5 | fig_6666666_908551_peg_851 | -

Genes: fig_6666666_908551_peg_548, fig_6666666_908551_peg_1318, fig_6666666_908551_peg_851, fig_6666666_908551_peg_2736, fig_6666666_908551_peg_1881

Subsystem: Vitamin B6 metabolism